# Carbohydrate metabolism > ribose metabolism > ribokinase

Organism: Spirodela polyrhiza
Source: MapMan bin assignment (MapMan store resource 545)

Genes assigned to this bin (1):
- spipo8g0063200

Identifier: 3.8.1
Parent bin: Carbohydrate metabolism > ribose metabolism
